Organism: Tritonibacter litoralis. Proteins placed by automatic annotation (unreviewed entries).

Member: ribonucleoside-diphosphate reductase (EC 1.17.4.1). Genes: nrdF (GFB49_12885, A0A843YI59), nrdE (GFB49_12880, A0A843YIU3)
  a 2'-deoxyribonucleoside 5'-diphosphate + [thioredoxin]-disulfide + H2O = a ribonucleoside 5'-diphosphate + [thioredoxin]-dithiol [RHEA:23252]

Pathway: DNA replication (genetic information processing) in Tritonibacter litoralis.
